Putative Transporters in Mycobacterium colombiense CECT 3035
Subsystem of EMBL GEMs Mycobacterium colombiense CECT 3035, a genome-scale metabolic model of Mycobacterium colombiense CECT 3035. It holds 4 reactions and 2 genes.
The model file names no subsystems; reactions are grouped by the subsystem or pathway that their identifiers have in BiGG, VMH, KEGG or MetaCyc, so a group may be only a fragment of its pathway.

1. Cyanate transport via proton symport
   Cyanate [extracellular space] + H+ [extracellular space] → Cyanate [cytosol] + H+ [cytosol]

2. D-glucarate transport via proton symport, reversible
   D-Glucarate [extracellular space] + H+ [extracellular space] ⇌ D-Glucarate [cytosol] + H+ [cytosol]
   Genes: MCOL_RS21685 [WP_007775517_1]

3. 3-hydroxycinnamic acid transport via proton symport, reversible
   3-hydroxycinnamic acid [extracellular space] + H+ [extracellular space] ⇌ 3-hydroxycinnamic acid [cytosol] + H+ [cytosol]
   Genes: MCOL_RS16655 [WP_007773596_1]

4. 3-(3-hydroxyphenyl)propionate transport via proton symport, reversible
   3-(3-hydroxy-phenyl)propionate [extracellular space] + H+ [extracellular space] ⇌ 3-(3-hydroxy-phenyl)propionate [cytosol] + H+ [cytosol]
   Genes: MCOL_RS16655 [WP_007773596_1]

Genes: MCOL_RS21685, MCOL_RS16655